Pathway: Amphetamine addiction - Camelus ferus (Wild Bactrian camel)
KEGG pathway cfr05031
Organism: Camelus ferus (Wild Bactrian camel) (Eukaryotes > Animals > Mammals > Artiodactyla)
Projected from a reference pathway through KEGG orthologs, so not all of it need apply to this organism.
Class: Human Diseases > Substance dependence

[Interactions and regulation (reference wiring, genes placed by orthology)]
Dopamine activates DRD1.
Amfetamine (INN) inhibits MAOB/102520659 [MAO].
PRKCA/PRKCB/PRKCG activates SLC6A3.
SLC6A3 binds STX1A.
L-Glutamate activates GRIN1 group (GRIN1, GRIN2A, GRIN2B, GRIN2C, GRIN2D, GRIN3A, GRIN3B) and GRIA1 group (GRIA1, GRIA2, GRIA3, GRIA4).
Calcium cation binds CALML6 group (CALML6, CALM2, CALM1, CALM3, CALML4, 102518712 [CALM]).
CALML6 group activates CAMK2B group (CAMK2B, CAMK2A, CAMK2D, CAMK2G, CAMK4).
CAMK2B group activates CREB1 group (CREB1, ATF2, ATF4, CREB3L2, CREB3, CREB3L3, CREB3L4, CREB3L1, CREB5, ATF6B).
CREB1 group induces expression of PDYN, ARC and FOS.
Amfetamine (INN) activates TH.
Amfetamine (INN) activates CAMK2A group (CAMK2B, CAMK2A, CAMK2D, CAMK2G).
CAMK2A group activates SLC6A3.
DRD1 activates 102509921 [GNAS]/102513869 [GNAS].
102509921 [GNAS]/102513869 [GNAS] activates ADCY5.
ADCY5 activates 3',5'-Cyclic AMP.
3',5'-Cyclic AMP activates PRKACB/PRKACA.
PRKACB/PRKACA activates GRIA1 group, GRIN1 group and CACNA1C/CACNA1D by phosphorylation.
PPP1R1B inhibits PPP1CA/PPP1CB/PPP1CC.
PPP1CA/PPP1CB/PPP1CC inhibits CREB1 group by dephosphorylation.
CALML6 group activates PPP3CA group (PPP3CA, PPP3CB, PPP3CC, PPP3R2, PPP3R1).
CREB1 group induces expression of FOSB.
FOSB binds JUN, SIRT1 and HDAC2/HDAC1.
FOSB represses expression of FOS.
SIRT1 represses expression of FOS.
HDAC2/HDAC1 represses expression of FOS.

[Genes]
MAOB (102520250): amine oxidase [flavin-containing] B [K00274; EC 1.4.3.4]
102520659: amine oxidase [flavin-containing] A [K00274; EC 1.4.3.4]
TH (102508286): tyrosine 3-monooxygenase [K00501; EC 1.14.16.2]
DDC (102513068): aromatic-L-amino-acid decarboxylase isoform X1 [K01593; EC 4.1.1.28, 4.1.1.105]
CALML6 (102509134): LOW QUALITY PROTEIN: calmodulin-like protein 6 [K02183]
CALM2 (102512134): calmodulin-2 [K02183]
CALM1 (102512690): calmodulin-1 [K02183]
CALM3 (102516816): calmodulin-3 [K02183]
CALML4 (102517946): calmodulin-like protein 4 isoform X1 [K02183]
102518712: calmodulin [K02183]
PRKCA (102507832): protein kinase C alpha type isoform X1 [K02677; EC 2.7.11.13]
DRD1 (102507959): D(1A) dopamine receptor [K04144]
PRKACB (102506255): cAMP-dependent protein kinase catalytic subunit beta isoform X1 [K04345; EC 2.7.11.11]
PRKACA (102508985): cAMP-dependent protein kinase catalytic subunit alpha [K04345; EC 2.7.11.11]
PPP3CA (102505131): serine/threonine-protein phosphatase 2B catalytic subunit alpha isoform isoform X1 [K04348; EC 3.1.3.16]
PPP3CB (102513924): serine/threonine-protein phosphatase 2B catalytic subunit beta isoform isoform X1 [K04348; EC 3.1.3.16]
PPP3CC (102515660): serine/threonine-protein phosphatase 2B catalytic subunit gamma isoform isoform X1 [K04348; EC 3.1.3.16]
ATF4 (102508076): cyclic AMP-dependent transcription factor ATF-4 [K04374]
FOS (102519397): proto-oncogene c-Fos [K04379]
JUN (102516943): transcription factor AP-1 [K04448]
ATF2 (102512476): cyclic AMP-dependent transcription factor ATF-2 [K04450]
CAMK2B (102506589): calcium/calmodulin-dependent protein kinase type II subunit beta isoform X1 [K04515; EC 2.7.11.17]
CAMK2A (102512557): calcium/calmodulin-dependent protein kinase type II subunit alpha isoform X1 [K04515; EC 2.7.11.17]
CAMK2D (102521522): calcium/calmodulin-dependent protein kinase type II subunit delta isoform X1 [K04515; EC 2.7.11.17]
CAMK2G (102522167): calcium/calmodulin-dependent protein kinase type II subunit gamma isoform X1 [K04515; EC 2.7.11.17]
STX1A (102513495): syntaxin-1A isoform X1 [K04560]
102509921: neuroendocrine secretory protein 55 [K04632]
102513869: guanine nucleotide-binding protein G(s) subunit alpha isoform X1 [K04632]
CACNA1C (102524149): LOW QUALITY PROTEIN: voltage-dependent L-type calcium channel subunit alpha-1C [K04850]
CACNA1D (102504854): voltage-dependent L-type calcium channel subunit alpha-1D isoform X1 [K04851]
SLC6A3 (102510470): sodium-dependent dopamine transporter [K05036]
GRIA1 (102513727): glutamate receptor 1 isoform X1 [K05197]
GRIA2 (102509459): LOW QUALITY PROTEIN: glutamate receptor 2 [K05198]
GRIA3 (102508750): glutamate receptor 3 isoform X1 [K05199]
GRIA4 (102513507): glutamate receptor 4 isoform X2 [K05200]
GRIN1 (102506181): glutamate receptor ionotropic, NMDA 1 isoform X1 [K05208]
GRIN2A (102503788): glutamate receptor ionotropic, NMDA 2A [K05209]
GRIN2B (102517500): glutamate receptor ionotropic, NMDA 2B [K05210]
GRIN2C (102516268): glutamate receptor ionotropic, NMDA 2C isoform X1 [K05211]
GRIN2D (102522985): glutamate receptor ionotropic, NMDA 2D isoform X1 [K05212]
GRIN3A (102518378): glutamate receptor ionotropic, NMDA 3A [K05213]
GRIN3B (106731162): glutamate receptor ionotropic, NMDA 3B [K05214]
CAMK4 (102503715): calcium/calmodulin-dependent protein kinase type IV [K05869; EC 2.7.11.17]
CREB1 (102508765): cyclic AMP-responsive element-binding protein 1 isoform X1 [K05870]
HDAC2 (102504100): histone deacetylase 2 [K06067; EC 3.5.1.98]
HDAC1 (102508320): histone deacetylase 1 [K06067; EC 3.5.1.98]
PPP3R2 (106729683): calcineurin subunit B type 2 [K06268]
PPP3R1 (116669020): calcineurin subunit B type 1 [K06268]
PPP1CA (102505354): serine/threonine-protein phosphatase PP1-alpha catalytic subunit [K06269; EC 3.1.3.16]
PPP1CB (102520782): serine/threonine-protein phosphatase PP1-beta catalytic subunit [K06269; EC 3.1.3.16]
PPP1CC (102522874): serine/threonine-protein phosphatase PP1-gamma catalytic subunit isoform X1 [K06269; EC 3.1.3.16]
ADCY5 (102503785): adenylate cyclase type 5 isoform X1 [K08045; EC 4.6.1.1]
SLC18A1 (102523059): chromaffin granule amine transporter [K08155]
SLC18A2 (102523925): synaptic vesicular amine transporter [K08155]
FOSB (102521661): protein FosB [K09029]
CREB5 (102514154): cyclic AMP-responsive element-binding protein 5 isoform X2 [K09047]
CREB3L2 (102510171): cyclic AMP-responsive element-binding protein 3-like protein 2 [K09048]
CREB3 (102510394): LOW QUALITY PROTEIN: cyclic AMP-responsive element-binding protein 3 [K09048]
CREB3L3 (102511454): cyclic AMP-responsive element-binding protein 3-like protein 3 isoform X1 [K09048]
CREB3L4 (102516586): cyclic AMP-responsive element-binding protein 3-like protein 4 isoform X2 [K09048]
CREB3L1 (102516625): cyclic AMP-responsive element-binding protein 3-like protein 1 [K09048]
ATF6B (102521467): cyclic AMP-dependent transcription factor ATF-6 beta [K09049]
SIRT1 (102515768): NAD-dependent protein deacetylase sirtuin-1 isoform X2 [K11411; EC 2.3.1.286]
PPP1R1B (102521119): protein phosphatase 1 regulatory subunit 1B [K15494]
PDYN (102506405): proenkephalin-B [K15840]
ARC (102510678): activity-regulated cytoskeleton-associated protein [K15867]
PRKCB (102511859): protein kinase C beta type isoform X1 [K19662; EC 2.7.11.13]
PRKCG (102513516): protein kinase C gamma type [K19663; EC 2.7.11.13]
